L-threonine biosynthesis in Corynebacterium lipophiloflavum DSM 44291

Class: Amino-acid biosynthesis. Proteins placed by automatic annotation (unreviewed entries).

Sub-pathway: L-threonine from L-aspartate
Step 1 of 5: aspartate kinase (EC 2.7.2.4). Genes: lysC (HMPREF0298_1973, C0XU53)
  L-aspartate + ATP = 4-phospho-L-aspartate + ADP [RHEA:23776]
Step 2 of 5: aspartate-semialdehyde dehydrogenase (EC 1.2.1.11). Genes: asd (HMPREF0298_1974, C0XU54)
  L-aspartate 4-semialdehyde + phosphate + NADP(+) = 4-phospho-L-aspartate + NADPH + H(+) [RHEA:24284]
Step 3 of 5: homoserine dehydrogenase (EC 1.1.1.3). Genes: HMPREF0298_0309 (C0XPG4)
  L-homoserine + NAD(+) = L-aspartate 4-semialdehyde + NADH + H(+) [RHEA:15757]
  L-homoserine + NADP(+) = L-aspartate 4-semialdehyde + NADPH + H(+) [RHEA:15761]
Step 4 of 5: homoserine kinase (EC 2.7.1.39). Genes: thrB (HMPREF0298_0310, C0XPG5)
  L-homoserine + ATP = O-phospho-L-homoserine + ADP + H(+) [RHEA:13985]
